One subsystem of 1851514.13 (emmamglass/ProbioticsAndWomensHealth), a genome-scale metabolic model of Scandinavium goeteborgense: 7 reactions and 4 genes.
The model file names no subsystems; reactions are grouped by the subsystem or pathway that their identifiers have in BiGG, VMH, KEGG or MetaCyc, so a group may be only a fragment of its pathway.
Gene identifiers with a prefix, such as bub:BW23_4622, appear to be sequence matches in KEGG and can belong to other species.

1. 2-Hydroxy-5-Methyl-Cis,Cis-Muconate 2-Oxo-5-Methyl-Cis-Muconate Isomerase, EC 5.3.2.-
   2-Hydroxy-5-methyl-cis,cis-muconate <=> 2-Oxo-5-methyl-cis-muconate  (cytosol)
   Genes: bub:BW23_4622 or sgoe:A8O29_011835

2. rxn03603, EC 1.14.12.-
   Toluate + NADPH + O2 + H+ => 4-Methylcyclohexa-3,5-diene-1,2-cis-diol-1-carboxylic acid + NADP  (cytosol)
   Genes: pig:EGT29_07530

3. rxn03728, EC 1.14.12.-
   o-Toluate + NADH + O2 + H+ => 1,2-Dihydroxy-6-methylcyclohexa-3,5-dienecarboxylate + NAD  (cytosol)
   Genes: pig:EGT29_07530

4. benzoate 1,2-dioxygenase, EC 1.14.12.-
   NADH + O2 + H+ + Toluate => 4-Methylcyclohexa-3,5-diene-1,2-cis-diol-1-carboxylic acid + NAD  (cytosol)
   Genes: pig:EGT29_07530

5. benzoate 1,2-dioxygenase, EC 1.14.12.-
   m-toluate + NADH + O2 + H+ => 1,2-Dihydroxy-3-methylcyclohexa-3,5-dienecarboxylate + NAD  (cytosol)
   Genes: pig:EGT29_07530

6. 4-Methylcatechol:oxygen 2,3-oxidoreductase(decyclizing), EC 1.13.11.2
   O2 + 4-Methylcatechol => 2-Hydroxy-5-methyl-cis,cis-muconic semialdehyde + H+  (cytosol)
   Genes: rub:GBA63_02150

7. 3-Methylcatechol:oxygen 2,3-oxidoreductase(decyclizing), EC 1.13.11.2
   O2 + 3-Methylcatechol => 2-Hydroxy-6-oxo-hept-2,4-dienoate + H+  (cytosol)
   Genes: rub:GBA63_02150

Subsystem: Xylene degradation